Cell cycle organisation > mitosis and meiosis > meiotic recombination > meiotic crossover > class II interference-insensitive crossover pathway > Holliday junction resolvase (GEN1)
Elaeis guineensis, MapMan bin assignment (PLAZA 5.0)

Identifier: 13.3.5.5.2.3
Parent bin: Cell cycle organisation > mitosis and meiosis > meiotic recombination > meiotic crossover > class II interference-insensitive crossover pathway

Genes assigned to this bin (1):
- p5.00_sc00024_p0005
